A KEGG organism pathway
Organism: Cygnus atratus (black swan) (Eukaryotes > Animals > Birds > Anseriformes)
Derived from the reference map by orthology, which does not show that the pathway is active here.

Genes:
IDE (118245405): insulin-degrading enzyme isoform X1 [K01408; EC 3.4.24.56]
118252481: nectin-1 [K06081]
ITGB3 (118258887): integrin beta-3 isoform X1 [K06493]
IGF2R (118243866): cation-independent mannose-6-phosphate receptor [K06564]

This pathway is Virion - Herpesvirus - Cygnus atratus (black swan).
KEGG pathway cata03266
Class: Genetic Information Processing > Information processing in viruses
